Steroid degradation - Planococcus antarcticus
KEGG pathway pana00984
Organism: Planococcus antarcticus (Prokaryotes > Bacteria > Bacilli > Planococcus)
The steps and any description are KEGG's general ones. This genome's genes are matched to them by orthology.
Class: Metabolism > Xenobiotics biodegradation and metabolism

[Reactions]
- 3-[(3aS,4S,5R,7aS)-5-Hydroxy-7a-methyl-1-oxooctahydro-1H-inden-4-yl]-3-oxopropanoyl-CoA => Acetyl-CoA + (3aS,4S,5R,7aS)-5-Hydroxy-7a-methyl-1-oxooctahydro-1H-indene-4-carboxyl-CoA. 3-[(3aS,4S,5R,7aS)-5-Hydroxy-7a-methyl-1-oxooctahydro-1H-inden-4-yl]-3-oxopropanoyl-CoA + CoA <=> (3aS,4S,5R,7aS)-5-Hydroxy-7a-methyl-1-oxooctahydro-1H-indene-4-carboxyl-CoA + Acetyl-CoA (R13479, EC 2.3.1.16). Catalysed by acetyl-CoA acyltransferase: BBH88_15420.
- 9-Carboxy-6-methyl-3,7-dioxononanoyl-CoA => Acetyl-CoA + 7-Carboxy-4-methyl-5-oxoheptanoyl-CoA. 9-Carboxy-6-methyl-3,7-dioxononanoyl-CoA + CoA <=> 7-Carboxy-4-methyl-5-oxoheptanoyl-CoA + Acetyl-CoA (R13483, EC 2.3.1.16). Catalysed by acetyl-CoA acyltransferase: BBH88_15420.
- 3,24-Dioxocholest-4-en-26-oyl-CoA => Propanoyl-CoA + 3-Oxochol-4-en-24-oyl-CoA. 3,24-Dioxocholest-4-en-26-oyl-CoA + CoA <=> 3-Oxochol-4-en-24-oyl-CoA + Propanoyl-CoA (R13467, EC 2.3.1.16). Catalysed by acetyl-CoA acyltransferase: BBH88_15420.
- 3,22-Dioxochol-4-en-24-oyl-CoA => Acetyl-CoA + 3-Oxopregnene-20-carboxyl-CoA. 3,22-Dioxochol-4-en-24-oyl-CoA + CoA <=> 3-Oxopregnene-20-carboxyl-CoA + Acetyl-CoA (R13471, EC 2.3.1.16). Catalysed by acetyl-CoA acyltransferase: BBH88_15420.
